One subsystem of EMBL GEMs Vibrio mexicanus CAIM 1540, a genome-scale metabolic model of Vibrio mexicanus CAIM 1540: 157 reactions and 60 genes.
The model file names no subsystems; reactions are grouped by the subsystem or pathway that their identifiers have in BiGG, VMH, KEGG or MetaCyc, so a group may be only a fragment of its pathway.

1. 1,2 diacylglycerol transport via flipping (periplasm to cytoplasm, n-C12:0)
   1,2-Diacyl-sn-glycerol (didodecanoyl, n-C12:0) [periplasm] -> 1,2-Diacyl-sn-glycerol (didodecanoyl, n-C12:0) [cytosol]

2. 1,2 diacylglycerol transport via flipping (periplasm to cytoplasm, n-C14:0)
   1,2-Diacyl-sn-glycerol (ditetradecanoyl, n-C14:0) [periplasm] -> 1,2-Diacyl-sn-glycerol (ditetradecanoyl, n-C14:0) [cytosol]

3. 1,2 diacylglycerol transport via flipping (periplasm to cytoplasm, n-C14:1)
   1,2-Diacyl-sn-glycerol (ditetradec-7-enoyl, n-C14:1) [periplasm] -> 1,2-Diacyl-sn-glycerol (ditetradec-7-enoyl, n-C14:1) [cytosol]

4. 1,2 diacylglycerol transport via flipping (periplasm to cytoplasm, n-C16:0)
   1,2-Diacyl-sn-glycerol (dihexadecanoyl, n-C16:0) [periplasm] -> 1,2-Diacyl-sn-glycerol (dihexadecanoyl, n-C16:0) [cytosol]

5. 1,2 diacylglycerol transport via flipping (periplasm to cytoplasm, n-C16:1)
   1,2-Diacyl-sn-glycerol (dihexadec-9-enoyl, n-C16:1) [periplasm] -> 1,2-Diacyl-sn-glycerol (dihexadec-9-enoyl, n-C16:1) [cytosol]

6. 1,2 diacylglycerol transport via flipping (periplasm to cytoplasm, n-C18:0)
   1,2-Diacyl-sn-glycerol (dioctadecanoyl, n-C18:0) [periplasm] -> 1,2-Diacyl-sn-glycerol (dioctadecanoyl, n-C18:0) [cytosol]

7. 1,2 diacylglycerol transport via flipping (periplasm to cytoplasm, n-C18:1)
   1,2-Diacyl-sn-glycerol (dioctadec-11-enoyl, n-C18:1) [periplasm] -> 1,2-Diacyl-sn-glycerol (dioctadec-11-enoyl, n-C18:1) [cytosol]

8. 1,4-alpha-D-glucan transport via ABC system (periplasm)
   ATP [cytosol] + H2O [cytosol] + 1,4-alpha-D-glucan [periplasm] -> 1,4-alpha-D-glucan [cytosol] + ADP [cytosol] + H+ [cytosol] + Phosphate [cytosol]

9. 2-Acyl-sn-glycero-3-phosphatidate (n-C12:0) transporter via facilitated diffusion (periplasm)
   2-dodecanoyl-sn-glycerol 3-phosphate [periplasm] -> 2-dodecanoyl-sn-glycerol 3-phosphate [cytosol]

10. 2-Acyl-sn-glycero-3-phosphatidate (n-C14:0) transporter via facilitated diffusion (periplasm)
   2-tetradecanoyl-sn-glycerol 3-phosphate [periplasm] -> 2-tetradecanoyl-sn-glycerol 3-phosphate [cytosol]

11. 2-Acyl-sn-glycero-3-phosphatidate (n-C14:1) transporter via facilitated diffusion (periplasm)
   2-tetradec-7-enoyl-sn-glycerol 3-phosphate [periplasm] -> 2-tetradec-7-enoyl-sn-glycerol 3-phosphate [cytosol]

12. 2-Acyl-sn-glycero-3-phosphatidate (n-C16:0) transporter via facilitated diffusion (periplasm)
   2-hexadecanoyl-sn-glycerol 3-phosphate [periplasm] -> 2-hexadecanoyl-sn-glycerol 3-phosphate [cytosol]

13. 2-Acyl-sn-glycero-3-phosphatidate (n-C16:1) transporter via facilitated diffusion (periplasm)
   2-hexadec-9-enoyl-sn-glycerol 3-phosphate [periplasm] -> 2-hexadec-9-enoyl-sn-glycerol 3-phosphate [cytosol]

14. 2-Acyl-sn-glycero-3-phosphatidate (n-C18:0) transporter via facilitated diffusion (periplasm)
   2-octadecanoyl-sn-glycerol 3-phosphate [periplasm] -> 2-octadecanoyl-sn-glycerol 3-phosphate [cytosol]

15. 2-Acyl-sn-glycero-3-phosphoethanolamine (n-C12:0) transporter via facilitated diffusion (periplasm)
   2-Acyl-sn-glycero-3-phosphoethanolamine (n-C12:0) [periplasm] -> 2-Acyl-sn-glycero-3-phosphoethanolamine (n-C12:0) [cytosol]

16. 2-Acyl-sn-glycero-3-phosphoethanolamine (n-C14:0) transporter via facilitated diffusion (periplasm)
   2-Acyl-sn-glycero-3-phosphoethanolamine (n-C14:0) [periplasm] -> 2-Acyl-sn-glycero-3-phosphoethanolamine (n-C14:0) [cytosol]

17. 2-Acyl-sn-glycero-3-phosphoethanolamine (n-C14:1) transporter via facilitated diffusion (periplasm)
   2-Acyl-sn-glycero-3-phosphoethanolamine (n-C14:1) [periplasm] -> 2-Acyl-sn-glycero-3-phosphoethanolamine (n-C14:1) [cytosol]

18. 2-Acyl-sn-glycero-3-phosphoethanolamine (n-C16:0) transporter via facilitated diffusion (periplasm)
   2-Acyl-sn-glycero-3-phosphoethanolamine (n-C16:0) [periplasm] -> 2-Acyl-sn-glycero-3-phosphoethanolamine (n-C16:0) [cytosol]

19. 2-Acyl-sn-glycero-3-phosphoethanolamine (n-C16:1) transporter via facilitated diffusion (periplasm)
   2-Acyl-sn-glycero-3-phosphoethanolamine (n-C16:1) [periplasm] -> 2-Acyl-sn-glycero-3-phosphoethanolamine (n-C16:1) [cytosol]

20. 2-Acyl-sn-glycero-3-phosphoethanolamine (n-C18:0) transporter via facilitated diffusion (periplasm)
   2-Acyl-sn-glycero-3-phosphoethanolamine (n-C18:0) [periplasm] -> 2-Acyl-sn-glycero-3-phosphoethanolamine (n-C18:0) [cytosol]

21. 2-Acyl-sn-glycero-3-phosphoethanolamine (n-C18:1) transporter via facilitated diffusion (periplasm)
   2-Acyl-sn-glycero-3-phosphoethanolamine (n-C18:1) [periplasm] -> 2-Acyl-sn-glycero-3-phosphoethanolamine (n-C18:1) [cytosol]

22. D Glycerate 2 phosphate phosphate antiporter periplasm
   Phosphate [cytosol] + D-Glycerate 2-phosphate [periplasm] -> D-Glycerate 2-phosphate [cytosol] + Phosphate [periplasm]

23. 3,4DHBZ1t LPAREN pp RPAREN
   H+ [periplasm] + 3,4-Dihydroxybenzoate [periplasm] <-> H+ [cytosol] + 3,4-Dihydroxybenzoate [cytosol]

24. 3-hydroxypropionate transport via proton symport (periplasm)
   3-Hydroxypropanoate [cytosol] + H+ [cytosol] -> 3-Hydroxypropanoate [periplasm] + H+ [periplasm]

25. 3OXOADPt LPAREN pp RPAREN
   H+ [periplasm] + 3-Oxoadipate [periplasm] <-> H+ [cytosol] + 3-Oxoadipate [cytosol]

26. 3 Phospho D glycerate phosphate antiporter periplasm
   Phosphate [cytosol] + 3-Phospho-D-glycerate [periplasm] -> 3-Phospho-D-glycerate [cytosol] + Phosphate [periplasm]

27. 4 hydroxyphenylacetate transport in via proton symport periplasm
   H+ [periplasm] + 4-Hydroxyphenylacetate [periplasm] -> H+ [cytosol] + 4-Hydroxyphenylacetate [cytosol]
   Genes: WP_047043306.1

28. 4-hydroxy-L-threonine transport
   H+ [periplasm] + 4-Hydroxy-L-threonine [periplasm] <-> 4-Hydroxy-L-threonine [cytosol] + H+ [cytosol]

29. 5-Dehydro-D-gluconate transport via proton symport, reversible (periplasm)
   5-Dehydro-D-gluconate [periplasm] + H+ [periplasm] <-> 5-Dehydro-D-gluconate [cytosol] + H+ [cytosol]
   Genes: WP_047049746.1

30. Acetaldehyde reversible transport (periplasm)
   Acetaldehyde [periplasm] <-> Acetaldehyde [cytosol]
   Genes: none (spontaneous)

31. N-Acetyl-D-glucosamine transport via PEP:Pyr PTS  (periplasm)
   Phosphoenolpyruvate [cytosol] + N-Acetyl-D-glucosamine [periplasm] -> N-Acetyl-D-glucosamine 6-phosphate [cytosol] + Pyruvate [cytosol]
   Genes: (WP_047045024.1 and WP_047046734.1) or (WP_047045016.1 and WP_047045024.1 and WP_047046695.1) or (WP_047045016.1 and WP_047045021.1 and WP_047045024.1 and WP_047046695.1)

32. N-acetyl-D-mannosamine transport via PTS  (periplasm)
   Phosphoenolpyruvate [cytosol] + N-Acetyl-D-mannosamine [periplasm] -> N-Acetyl-D-mannosamine 6-phosphate [cytosol] + Pyruvate [cytosol]

33. Cisaconitate transport periplasm
   Cis-Aconitate [periplasm] -> Cis-Aconitate [cytosol]

34. O-Acetyl-L-serine export via facilitated transport
   O-Acetyl-L-serine [cytosol] -> O-Acetyl-L-serine [periplasm]
   Genes: WP_047049620.1 or WP_047049625.1

35. Adenine transport via proton symport (reversible) (periplasm)
   Adenine [periplasm] + H+ [periplasm] <-> Adenine [cytosol] + H+ [cytosol]

36. Aminoimidazole riboside facilitated transport periplasm
   Aminoimidazole-riboside [periplasm] <-> Aminoimidazole-riboside [cytosol]

37. D-alanyl-D-alanine (DalaDala) transport via ABC system (periplasm)
   ATP [cytosol] + H2O [cytosol] + D-Alanyl-D-alanine [periplasm] -> ADP [cytosol] + D-Alanyl-D-alanine [cytosol] + H+ [cytosol] + Phosphate [cytosol]
   Genes: (WP_047042474.1 and WP_047042475.1 and WP_047043606.1 and WP_047043608.1 and WP_047049740.1) or (WP_047042474.1 and WP_047042475.1 and WP_047043608.1 and WP_047049740.1 and WP_047049742.1)

38. L-alanine transport in via sodium symport (periplasm)
   L-Alanine [periplasm] + Sodium [periplasm] -> L-Alanine [cytosol] + Sodium [cytosol]
   Genes: WP_047048551.1

39. Allantoin transport in via proton symport (periplasm)
   Allantoin [periplasm] + H+ [periplasm] <-> Allantoin [cytosol] + H+ [cytosol]

40. L-arabinose transport via proton antiport (periplasm)
   L-Arabinose [cytosol] + H+ [periplasm] -> H+ [cytosol] + L-Arabinose [periplasm]
   Genes: WP_047044301.1

41. Arbutin transport via PEP:Pyr PTS (periplasm)
   Phosphoenolpyruvate [cytosol] + Arbutin [periplasm] -> Arbutin 6-phosphate [cytosol] + Pyruvate [cytosol]
   Genes: (WP_047042117.1 and WP_047045021.1 and WP_047045024.1) or (WP_047042485.1 and WP_047045021.1 and WP_047045024.1)

42. Arsenite transporter via sodium antiport (periplasm)
   Arsenite [cytosol] + Sodium [periplasm] -> Sodium [cytosol] + Arsenite [periplasm]
   Genes: WP_047049978.1

43. L-asparate transport via proton symport (3 H) (periplasm)
   L-Aspartate [periplasm] + 3 H+ [periplasm] -> L-Aspartate [cytosol] + 3 H+ [cytosol]
   Genes: WP_047044123.1

44. L-aspartate transport in via proton symport (periplasm)
   L-Aspartate [periplasm] + H+ [periplasm] -> L-Aspartate [cytosol] + H+ [cytosol]
   Genes: WP_047042162.1 or WP_047043642.1

45. Butanol transport via proton symport (periplasm)
   H+ [periplasm] + Butanol [periplasm] <-> H+ [cytosol] + Butanol [cytosol]

46. Butyrate transport via proton symport, reversible (periplasm)
   Butyrate (n-C4:0) [periplasm] + H+ [periplasm] <-> Butyrate (n-C4:0) [cytosol] + H+ [cytosol]

47. L-Cysteinylglycine (Cys-Gly) transport via ABC system (periplasm)
   ATP [cytosol] + H2O [cytosol] + Cys-Gly [periplasm] -> ADP [cytosol] + Cys-Gly [cytosol] + H+ [cytosol] + Phosphate [cytosol]
   Genes: (WP_047042474.1 and WP_047042475.1 and WP_047043606.1 and WP_047043608.1 and WP_047049740.1) or (WP_047042474.1 and WP_047042475.1 and WP_047043608.1 and WP_047049740.1 and WP_047049742.1)

48. Chitobiose transport via PEP:Pyr PTS (periplasm)
   Phosphoenolpyruvate [cytosol] + N,N'-diacetylchitobiose [periplasm] -> Diacetylchitobiose-6-phosphate [cytosol] + Pyruvate [cytosol]
   Genes: WP_047045021.1

49. CO2 transporter via diffusion (periplasm)
   CO2 [periplasm] <-> CO2 [cytosol]
   Genes: none (spontaneous)

50. L-cysteine export via facilitated transport
   L-Cysteine [cytosol] -> L-Cysteine [periplasm]
   Genes: WP_047049620.1 or WP_047049625.1

51. 2-dehydro-3-deoxy-D-gluconate transport via proton symport, reversible (periplasm)
   2-Dehydro-3-deoxy-D-gluconate [periplasm] + H+ [periplasm] <-> 2-Dehydro-3-deoxy-D-gluconate [cytosol] + H+ [cytosol]

52. Deoxy D ribose transport via proton symport periplasm
   H+ [periplasm] + Deoxyribose [periplasm] <-> H+ [cytosol] + Deoxyribose [cytosol]

53. 1-deoxy-d-xyluose transport
   H+ [periplasm] + 1-deoxy-D-xylulose [periplasm] -> 1-deoxy-D-xylulose [cytosol] + H+ [cytosol]

54. Ethanol reversible transport via diffusion (periplasm)
   Ethanol [periplasm] <-> Ethanol [cytosol]
   Genes: none (spontaneous)

55. Fatty-acid--CoA ligase (isobutanoate transport via vectoral Co-A coupling)
   ATP [cytosol] + CoA [cytosol] + H+ [periplasm] + Isobutyrate [periplasm] -> AMP [cytosol] + H+ [cytosol] + Diphosphate [cytosol] + Isobutyryl-CoA [cytosol]

56. Formaldehyde transport via diffusion (periplasm)
   Formaldehyde [periplasm] <-> Formaldehyde [cytosol]
   Genes: none (spontaneous)

57. Iron (II) transport via ABC system (GTP) (periplasm)
   GTP [cytosol] + H2O [cytosol] + Fe2+ [periplasm] -> Fe2+ [cytosol] + GDP [cytosol] + H+ [cytosol] + Phosphate [cytosol]
   Genes: WP_047046042.1

58. Iron (III) transport via ABC system (GTP) (periplasm)
   GTP [cytosol] + H2O [cytosol] + Fe3+ [periplasm] -> Fe3+ [cytosol] + GDP [cytosol] + H+ [cytosol] + Phosphate [cytosol]
   Genes: WP_047046042.1

59. Enterochelin transport2 via ABC system periplasm
   ATP [cytosol] + Enterochelin [cytosol] + H2O [cytosol] -> ADP [cytosol] + H+ [cytosol] + Phosphate [cytosol] + Enterochelin [periplasm]

60. Enterochelin transport (secretion)
   Enterochelin [cytosol] + H+ [periplasm] -> H+ [cytosol] + Enterochelin [periplasm]

61. Formamide transport
   Formamide [cytosol] <-> Formamide [periplasm]

62. Fumarate transport via proton symport (3 H) (periplasm)
   Fumarate [periplasm] + 3 H+ [periplasm] -> Fumarate [cytosol] + 3 H+ [cytosol]
   Genes: WP_047044123.1

63. Succinate:fumarate antiporter (periplasm)
   Succinate [cytosol] + Fumarate [periplasm] <-> Fumarate [cytosol] + Succinate [periplasm]
   Genes: WP_047044123.1

64. Succintate transport via proton symport (3 H) (periplasm)
   3 H+ [periplasm] + Succinate [periplasm] -> 3 H+ [cytosol] + Succinate [cytosol]
   Genes: WP_047044123.1

65. Sn-glycerol-3-phosphocholine transport via ABC system (periplasm)
   ATP [cytosol] + H2O [cytosol] + Sn-Glycero-3-phosphocholine [periplasm] -> ADP [cytosol] + Sn-Glycero-3-phosphocholine [cytosol] + H+ [cytosol] + Phosphate [cytosol]

66. Sn-glycerol-3-phosphoserine transport via ABC system (periplasm)
   ATP [cytosol] + H2O [cytosol] + Glycerophosphoserine [periplasm] -> ADP [cytosol] + Glycerophosphoserine [cytosol] + H+ [cytosol] + Phosphate [cytosol]

67. D-gluconate transport via proton symport, reversible (periplasm)
   D-Gluconate [periplasm] + H+ [periplasm] <-> D-Gluconate [cytosol] + H+ [cytosol]
   Genes: WP_047049746.1

68. D-glucose transport via PEP:Pyr PTS (periplasm)
   Phosphoenolpyruvate [cytosol] + D-Glucose [periplasm] -> D-Glucose 6-phosphate [cytosol] + Pyruvate [cytosol]
   Genes: (WP_047045016.1 and WP_047045024.1) or (WP_047045016.1 and WP_047045024.1 and WP_047046695.1) or (WP_047045016.1 and WP_047045021.1 and WP_047045024.1 and WP_047046695.1)

69. L-glutamate transport via proton symport, reversible (periplasm)
   L-Glutamate [periplasm] + H+ [periplasm] <-> L-Glutamate [cytosol] + H+ [cytosol]
   Genes: WP_047042162.1 or WP_047043642.1

70. Na+/glutamate symport (periplasm)
   L-Glutamate [periplasm] + Sodium [periplasm] -> L-Glutamate [cytosol] + Sodium [cytosol]
   Genes: WP_047049548.1

71. Glycine betaine transport via proton symport (periplasm)
   Glycine betaine [periplasm] + H+ [periplasm] -> Glycine betaine [cytosol] + H+ [cytosol]

72. Sn-Glycerol 2-phosphate transport via ABC system (periplasm)
   ATP [cytosol] + H2O [cytosol] + Glycerol 2-phosphate [periplasm] -> ADP [cytosol] + Glycerol 2-phosphate [cytosol] + H+ [cytosol] + Phosphate [cytosol]

73. D-glycerate transport via proton symport, reversible (periplasm)
   (R)-Glycerate [periplasm] + H+ [periplasm] <-> (R)-Glycerate [cytosol] + H+ [cytosol]

74. Glycolate transport via proton symport, reversible (periplasm)
   Glycolate [periplasm] + H+ [periplasm] <-> Glycolate [cytosol] + H+ [cytosol]

75. Glycerol transport via channel (periplasm)
   Glycerol [cytosol] <-> Glycerol [periplasm]
   Genes: none (spontaneous)

76. Glycine transport in via sodium symport (periplasm)
   Glycine [periplasm] + Sodium [periplasm] -> Glycine [cytosol] + Sodium [cytosol]
   Genes: WP_047048551.1

77. Glutathione export via ABC system (cytoplasm to periplasm)
   ATP [cytosol] + Reduced glutathione [cytosol] + H2O [cytosol] -> ADP [cytosol] + H+ [cytosol] + Phosphate [cytosol] + Reduced glutathione [periplasm]

78. Bicarbonate transport (Na/HCO3 cotransport periplasme)
   Sodium [periplasm] + Bicarbonate [periplasm] -> Bicarbonate [cytosol] + Sodium [cytosol]
   Genes: WP_047049837.1

79. H2O transport via diffusion (periplasm)
   H2O [periplasm] <-> H2O [cytosol]
   Genes: none (spontaneous)

80. H2s transport (periplasm)
   Hydrogen sulfide [cytosol] -> Hydrogen sulfide [periplasm]
   Genes: none (spontaneous)

81. L-homoserineserine efflux via proton symport
   L-Homoserine [cytosol] + H+ [periplasm] -> H+ [cytosol] + L-Homoserine [periplasm]
   Genes: WP_047048891.1

82. ICITt kt
   H+ [periplasm] + Isocitrate [periplasm] <-> H+ [cytosol] + Isocitrate [cytosol]

83. L-idonate transport via proton symport, reversible (periplasm), EC 3.6.3
   H+ [periplasm] + L-Idonate [periplasm] <-> H+ [cytosol] + L-Idonate [cytosol]
   Genes: WP_047049746.1

84. Indole transport via proton symport, irreversible (periplasm)
   H+ [cytosol] + Indole [cytosol] -> H+ [periplasm] + Indole [periplasm]
   Genes: WP_047047736.1 or (WP_047043260.1 and WP_047047736.1) or (WP_047043260.1 and WP_047047736.1 and WP_047048458.1)

85. KDO(2)-lipid IV A transport via ABC system (periplasm)
   ATP [cytosol] + H2O [cytosol] + KDO(2)-lipid IV(A) [cytosol] -> ADP [cytosol] + H+ [cytosol] + Phosphate [cytosol] + KDO(2)-lipid IV(A) [periplasm]
   Genes: WP_047047962.1 or WP_047048275.1

86. L-leucine transport via ABC system (periplasm)
   ATP [cytosol] + H2O [cytosol] + L-Leucine [periplasm] -> ADP [cytosol] + H+ [cytosol] + L-Leucine [cytosol] + Phosphate [cytosol]

87. Malate transport via proton symport (3 H) (periplasm)
   3 H+ [periplasm] + L-Malate [periplasm] -> 3 H+ [cytosol] + L-Malate [cytosol]
   Genes: WP_047044123.1

88. Maltose transport via ABC system (periplasm), EC 3.6.3.19
   ATP [cytosol] + H2O [cytosol] + Maltose [periplasm] -> ADP [cytosol] + H+ [cytosol] + Maltose [cytosol] + Phosphate [cytosol]

89. Melibiose transport in via antiport (periplasm)
   Melibiose [cytosol] + H+ [periplasm] -> H+ [cytosol] + Melibiose [periplasm]
   Genes: WP_047044301.1

90. Methanol reversible transport via diffusion (periplasm)
   Methanol [periplasm] <-> Methanol [cytosol]
   Genes: none (spontaneous)

91. L-methionine transport via ABC system (periplasm)
   ATP [cytosol] + H2O [cytosol] + L-Methionine [periplasm] -> ADP [cytosol] + H+ [cytosol] + L-Methionine [cytosol] + Phosphate [cytosol]
   Genes: (WP_047045591.1 and WP_047045596.1) or (WP_047045590.1 and WP_047045591.1 and WP_047045596.1)

92. NMN permease (periplasm)
   NMN [periplasm] -> NMN [cytosol]

93. Oxaloacetate transport via proton symport 2 H  periplasm
   2 H+ [periplasm] + Oxaloacetate [periplasm] -> 2 H+ [cytosol] + Oxaloacetate [cytosol]

94. Ornithine transport via ABC system (periplasm), EC 3.6.3.21
   ATP [cytosol] + H2O [cytosol] + Ornithine [periplasm] -> ADP [cytosol] + H+ [cytosol] + Ornithine [cytosol] + Phosphate [cytosol]
   Genes: WP_047045228.1 and WP_047045231.1 and WP_047045232.1 and WP_047045267.1

95. Phosphatidate transport via ABC system (n-C12:0, periplasm)
   ATP [cytosol] + H2O [cytosol] + 1,2-didodecanoyl-sn-glycerol 3-phosphate [cytosol] -> ADP [cytosol] + H+ [cytosol] + Phosphate [cytosol] + 1,2-didodecanoyl-sn-glycerol 3-phosphate [periplasm]
   Genes: WP_047047962.1 or WP_047048275.1

96. Phosphatidate transport via ABC system (n-C14:0, periplasm)
   ATP [cytosol] + H2O [cytosol] + 1,2-ditetradecanoyl-sn-glycerol 3-phosphate [cytosol] -> ADP [cytosol] + H+ [cytosol] + Phosphate [cytosol] + 1,2-ditetradecanoyl-sn-glycerol 3-phosphate [periplasm]
   Genes: WP_047047962.1 or WP_047048275.1

97. Phosphatidate transport via ABC system (n-C14:1, periplasm)
   ATP [cytosol] + H2O [cytosol] + 1,2-ditetradec-7-enoyl-sn-glycerol 3-phosphate [cytosol] -> ADP [cytosol] + H+ [cytosol] + Phosphate [cytosol] + 1,2-ditetradec-7-enoyl-sn-glycerol 3-phosphate [periplasm]
   Genes: WP_047047962.1 or WP_047048275.1

98. Phosphatidate transport via ABC system (n-C16:0, periplasm)
   ATP [cytosol] + H2O [cytosol] + 1,2-dihexadecanoyl-sn-glycerol 3-phosphate [cytosol] -> ADP [cytosol] + H+ [cytosol] + Phosphate [cytosol] + 1,2-dihexadecanoyl-sn-glycerol 3-phosphate [periplasm]
   Genes: WP_047047962.1 or WP_047048275.1

99. Phosphatidate transport via ABC system (n-C16:1, periplasm)
   ATP [cytosol] + H2O [cytosol] + 1,2-dihexadec-9-enoyl-sn-glycerol 3-phosphate [cytosol] -> ADP [cytosol] + H+ [cytosol] + Phosphate [cytosol] + 1,2-dihexadec-9-enoyl-sn-glycerol 3-phosphate [periplasm]
   Genes: WP_047047962.1 or WP_047048275.1

100. Phosphatidate transport via ABC system (n-C18:0, periplasm)
   ATP [cytosol] + H2O [cytosol] + 1,2-dioctadecanoyl-sn-glycerol 3-phosphate [cytosol] -> ADP [cytosol] + H+ [cytosol] + Phosphate [cytosol] + 1,2-dioctadecanoyl-sn-glycerol 3-phosphate [periplasm]
   Genes: WP_047047962.1 or WP_047048275.1

101. Phosphatidate transport via ABC system (n-C18:1, periplasm)
   ATP [cytosol] + H2O [cytosol] + 1,2-dioctadec-11-enoyl-sn-glycerol 3-phosphate [cytosol] -> ADP [cytosol] + H+ [cytosol] + Phosphate [cytosol] + 1,2-dioctadec-11-enoyl-sn-glycerol 3-phosphate [periplasm]
   Genes: WP_047047962.1 or WP_047048275.1

102. Phenylacetic acid transport via sodium symport MSF
   Sodium [periplasm] + Phenylacetic acid [periplasm] <-> Sodium [cytosol] + Phenylacetic acid [cytosol]

103. Phosphatidylethanolamine transport via ABC system (n-C12:0, periplasm)
   ATP [cytosol] + H2O [cytosol] + Phosphatidylethanolamine (didodecanoyl, n-C12:0) [cytosol] -> ADP [cytosol] + H+ [cytosol] + Phosphate [cytosol] + Phosphatidylethanolamine (didodecanoyl, n-C12:0) [periplasm]
   Genes: WP_047043911.1 or WP_047047962.1 or WP_047048275.1

104. Phosphatidylethanolamine transport via ABC system (n-C14:0, periplasm)
   ATP [cytosol] + H2O [cytosol] + Phosphatidylethanolamine (ditetradecanoyl, n-C14:0) [cytosol] -> ADP [cytosol] + H+ [cytosol] + Phosphate [cytosol] + Phosphatidylethanolamine (ditetradecanoyl, n-C14:0) [periplasm]
   Genes: WP_047047962.1 or WP_047048275.1

105. Phosphatidylethanolamine transport via ABC system (n-C14:1, periplasm)
   ATP [cytosol] + H2O [cytosol] + Phosphatidylethanolamine (ditetradec-7-enoyl, n-C14:1) [cytosol] -> ADP [cytosol] + H+ [cytosol] + Phosphate [cytosol] + Phosphatidylethanolamine (ditetradec-7-enoyl, n-C14:1) [periplasm]
   Genes: WP_047047962.1 or WP_047048275.1

106. Phosphatidylethanolamine transport via ABC system (n-C16:0, periplasm)
   ATP [cytosol] + H2O [cytosol] + Phosphatidylethanolamine (dihexadecanoyl, n-C16:0) [cytosol] -> ADP [cytosol] + H+ [cytosol] + Phosphate [cytosol] + Phosphatidylethanolamine (dihexadecanoyl, n-C16:0) [periplasm]
   Genes: WP_047043911.1 or WP_047047962.1 or WP_047048275.1

107. Phosphatidylethanolamine transport via ABC system (n-C16:1, periplasm)
   ATP [cytosol] + H2O [cytosol] + Phosphatidylethanolamine (dihexadec-9enoyl, n-C16:1) [cytosol] -> ADP [cytosol] + H+ [cytosol] + Phosphate [cytosol] + Phosphatidylethanolamine (dihexadec-9enoyl, n-C16:1) [periplasm]
   Genes: WP_047043911.1 or WP_047047962.1 or WP_047048275.1

108. Phosphatidylethanolamine transport via ABC system (n-C18:0, periplasm)
   ATP [cytosol] + H2O [cytosol] + Phosphatidylethanolamine (dioctadecanoyl, n-C18:0) [cytosol] -> ADP [cytosol] + H+ [cytosol] + Phosphate [cytosol] + Phosphatidylethanolamine (dioctadecanoyl, n-C18:0) [periplasm]
   Genes: WP_047043911.1 or WP_047047962.1 or WP_047048275.1

109. Phosphatidylethanolamine transport via ABC system (n-C18:1, periplasm)
   ATP [cytosol] + H2O [cytosol] + Phosphatidylethanolamine (dioctadec-11-enoyl, n-C18:1) [cytosol] -> ADP [cytosol] + H+ [cytosol] + Phosphate [cytosol] + Phosphatidylethanolamine (dioctadec-11-enoyl, n-C18:1) [periplasm]
   Genes: WP_047043911.1 or WP_047047962.1 or WP_047048275.1

110. Phosphatidylglycerol transport via ABC system (n-C12:0, periplasm)
   ATP [cytosol] + H2O [cytosol] + Phosphatidylglycerol (didodecanoyl, n-C12:0) [cytosol] -> ADP [cytosol] + H+ [cytosol] + Phosphate [cytosol] + Phosphatidylglycerol (didodecanoyl, n-C12:0) [periplasm]
   Genes: WP_047047962.1 or WP_047048275.1

111. Phosphatidylglycerol transport via ABC system (n-C14:0, periplasm)
   ATP [cytosol] + H2O [cytosol] + Phosphatidylglycerol (ditetradecanoyl, n-C14:0) [cytosol] -> ADP [cytosol] + H+ [cytosol] + Phosphate [cytosol] + Phosphatidylglycerol (ditetradecanoyl, n-C14:0) [periplasm]
   Genes: WP_047047962.1 or WP_047048275.1

112. Phosphatidylglycerol transport via ABC system (n-C14:1, periplasm)
   ATP [cytosol] + H2O [cytosol] + Phosphatidylglycerol (ditetradec-7-enoyl, n-C14:1) [cytosol] -> ADP [cytosol] + H+ [cytosol] + Phosphate [cytosol] + Phosphatidylglycerol (ditetradec-7-enoyl, n-C14:1) [periplasm]
   Genes: WP_047047962.1 or WP_047048275.1

113. Phosphatidylglycerol transport via ABC system (n-C16:0, periplasm)
   ATP [cytosol] + H2O [cytosol] + Phosphatidylglycerol (dihexadecanoyl, n-C16:0) [cytosol] -> ADP [cytosol] + H+ [cytosol] + Phosphate [cytosol] + Phosphatidylglycerol (dihexadecanoyl, n-C16:0) [periplasm]
   Genes: WP_047047962.1 or WP_047048275.1

114. Phosphatidylglycerol transport via ABC system (n-C16:1, periplasm)
   ATP [cytosol] + H2O [cytosol] + Phosphatidylglycerol (dihexadec-9-enoyl, n-C16:1) [cytosol] -> ADP [cytosol] + H+ [cytosol] + Phosphate [cytosol] + Phosphatidylglycerol (dihexadec-9-enoyl, n-C16:1) [periplasm]
   Genes: WP_047047962.1 or WP_047048275.1

115. Phosphatidylglycerol transport via ABC system (n-C18:0, periplasm)
   ATP [cytosol] + H2O [cytosol] + Phosphatidylglycerol (dioctadecanoyl, n-C18:0) [cytosol] -> ADP [cytosol] + H+ [cytosol] + Phosphate [cytosol] + Phosphatidylglycerol (dioctadecanoyl, n-C18:0) [periplasm]
   Genes: WP_047047962.1 or WP_047048275.1

116. Phosphatidylglycerol transport via ABC system (n-C18:1, periplasm)
   ATP [cytosol] + H2O [cytosol] + Phosphatidylglycerol (dioctadec-11-enoyl, n-C18:1) [cytosol] -> ADP [cytosol] + H+ [cytosol] + Phosphate [cytosol] + Phosphatidylglycerol (dioctadec-11-enoyl, n-C18:1) [periplasm]
   Genes: WP_047047962.1 or WP_047048275.1

117. Phosphatidylglycerophosphate transport via ABC system (n-C12:0, periplasm)
   ATP [cytosol] + H2O [cytosol] + Phosphatidylglycerophosphate (didodecanoyl, n-C12:0) [cytosol] -> ADP [cytosol] + H+ [cytosol] + Phosphate [cytosol] + Phosphatidylglycerophosphate (didodecanoyl, n-C12:0) [periplasm]
   Genes: WP_047043911.1 or WP_047047962.1 or WP_047048275.1

118. Phosphatidylglycerophosphate transport via ABC system (n-C14:0, periplasm)
   ATP [cytosol] + H2O [cytosol] + Phosphatidylglycerophosphate (ditetradecanoyl, n-C14:0) [cytosol] -> ADP [cytosol] + H+ [cytosol] + Phosphate [cytosol] + Phosphatidylglycerophosphate (ditetradecanoyl, n-C14:0) [periplasm]
   Genes: WP_047047962.1 or WP_047048275.1

119. Phosphatidylglycerophosphate transport via ABC system (n-C14:1, periplasm)
   ATP [cytosol] + H2O [cytosol] + Phosphatidylglycerophosphate (ditetradec-7-enoyl, n-C14:1) [cytosol] -> ADP [cytosol] + H+ [cytosol] + Phosphate [cytosol] + Phosphatidylglycerophosphate (ditetradec-7-enoyl, n-C14:1) [periplasm]
   Genes: WP_047047962.1 or WP_047048275.1

120. Phosphatidylglycerophosphate transport via ABC system (n-C16:0, periplasm)
   ATP [cytosol] + H2O [cytosol] + Phosphatidylglycerophosphate (dihexadecanoyl, n-C16:0) [cytosol] -> ADP [cytosol] + H+ [cytosol] + Phosphate [cytosol] + Phosphatidylglycerophosphate (dihexadecanoyl, n-C16:0) [periplasm]
   Genes: WP_047043911.1 or WP_047047962.1 or WP_047048275.1

121. Phosphatidylglycerophosphate transport via ABC system (n-C16:1, periplasm)
   ATP [cytosol] + H2O [cytosol] + Phosphatidylglycerophosphate (dihexadec-9-enoyl, n-C16:1) [cytosol] -> ADP [cytosol] + H+ [cytosol] + Phosphate [cytosol] + Phosphatidylglycerophosphate (dihexadec-9-enoyl, n-C16:1) [periplasm]
   Genes: WP_047043911.1 or WP_047047962.1 or WP_047048275.1

122. Phosphatidylglycerophosphate transport via ABC system (n-C18:0, periplasm)
   ATP [cytosol] + H2O [cytosol] + Phosphatidylglycerophosphate (dioctadecanoyl, n-C18:0) [cytosol] -> ADP [cytosol] + H+ [cytosol] + Phosphate [cytosol] + Phosphatidylglycerophosphate (dioctadecanoyl, n-C18:0) [periplasm]
   Genes: WP_047043911.1 or WP_047047962.1 or WP_047048275.1

123. Phosphatidylglycerophosphate transport via ABC system (n-C18:1, periplasm)
   ATP [cytosol] + H2O [cytosol] + Phosphatidylglycerophosphate (dioctadec-11-enoyl, n-C18:1) [cytosol] -> ADP [cytosol] + H+ [cytosol] + Phosphate [cytosol] + Phosphatidylglycerophosphate (dioctadec-11-enoyl, n-C18:1) [periplasm]
   Genes: WP_047043911.1 or WP_047047962.1 or WP_047048275.1

124. Propanal transport via channel (periplasm)
   Propanal [cytosol] <-> Propanal [periplasm]

125. Na+/Propionate symporter (periplasm)
   Sodium [periplasm] + Propionate (n-C3:0) [periplasm] -> Sodium [cytosol] + Propionate (n-C3:0) [cytosol]
   Genes: WP_047042428.1

126. 3-phenylpropionate transport via proton symport, reversible (periplasm)
   H+ [periplasm] + Phenylpropanoate [periplasm] <-> H+ [cytosol] + Phenylpropanoate [cytosol]
   Genes: WP_047044775.1

127. L-Prolinylglycine (Pro-Gly) transport via ABC system (periplasm)
   ATP [cytosol] + H2O [cytosol] + L-Prolinylglycine [periplasm] -> ADP [cytosol] + H+ [cytosol] + Phosphate [cytosol] + L-Prolinylglycine [cytosol]
   Genes: (WP_047042474.1 and WP_047042475.1 and WP_047043606.1 and WP_047043608.1 and WP_047049740.1) or (WP_047042474.1 and WP_047042475.1 and WP_047043608.1 and WP_047049740.1 and WP_047049742.1)

128. Na+/Proline-L symporter (periplasm)
   Sodium [periplasm] + L-Proline [periplasm] -> Sodium [cytosol] + L-Proline [cytosol]
   Genes: WP_047042428.1

129. Putrescine transport via ABC system (periplasm), EC 3.6.3.31
   ATP [cytosol] + H2O [cytosol] + Putrescine [periplasm] -> ADP [cytosol] + H+ [cytosol] + Phosphate [cytosol] + Putrescine [cytosol]
   Genes: WP_047044880.1 or (WP_047043994.1 and WP_047043999.1 and WP_047044001.1 and WP_047044002.1)

130. Pyridoxine import
   Pyridoxine [periplasm] -> Pyridoxine [cytosol]

131. Salicin transport via PEPPyr  periplasm
   Phosphoenolpyruvate [cytosol] + Salicin [periplasm] -> Pyruvate [cytosol] + Salicin 6-phosphate [cytosol]

132. L-serine reversible transport via proton symport (periplasm)
   H+ [periplasm] + L-Serine [periplasm] <-> H+ [cytosol] + L-Serine [cytosol]
   Genes: WP_047044239.1

133. L-serine via sodium symport (periplasm)
   Sodium [periplasm] + L-Serine [periplasm] -> Sodium [cytosol] + L-Serine [cytosol]
   Genes: WP_047046331.1

134. Sucrose transport via PEP:Pyr  (periplasm)
   Phosphoenolpyruvate [cytosol] + Sucrose [periplasm] -> Pyruvate [cytosol] + Sucrose 6-phosphate [cytosol]
   Genes: WP_047042117.1

135. D-tartrate transport via proton symport (3 H) (periplasm)
   3 H+ [periplasm] + D-tartrate [periplasm] -> 3 H+ [cytosol] + D-tartrate [cytosol]
   Genes: WP_047044123.1

136. Taurine transport via ABC system (periplasm), EC 3.6.3.36
   ATP [cytosol] + H2O [cytosol] + Taurine [periplasm] -> ADP [cytosol] + H+ [cytosol] + Phosphate [cytosol] + Taurine [cytosol]

137. Thiamine transport via ABC system (periplasm)
   ATP [cytosol] + H2O [cytosol] + Thiamin [periplasm] -> ADP [cytosol] + H+ [cytosol] + Phosphate [cytosol] + Thiamin [cytosol]
   Genes: WP_047043787.1 and WP_047047379.1 and WP_047047383.1

138. L-threonine  via sodium symport (periplasm)
   Sodium [periplasm] + L-Threonine [periplasm] -> Sodium [cytosol] + L-Threonine [cytosol]
   Genes: WP_047046331.1

139. Trehalose transport via PEP:Pyr PTS (periplasm), EC 2.7.1.69
   Phosphoenolpyruvate [cytosol] + Trehalose [periplasm] -> Pyruvate [cytosol] + Alpha,alpha'-Trehalose 6-phosphate [cytosol]

140. L-tyrosine reversible transport via proton symport (periplasm)
   H+ [periplasm] + L-Tyrosine [periplasm] <-> H+ [cytosol] + L-Tyrosine [cytosol]
   Genes: WP_047044569.1

141. Urea transport via facilitate diffusion (periplasm)
   Urea [periplasm] <-> Urea [cytosol]

142. Uridine transport in via proton symport (periplasm)
   H+ [periplasm] + Uridine [periplasm] <-> H+ [cytosol] + Uridine [cytosol]

143. L-arginine transport via ABC system (periplasm), EC 3.6.3.21
   ATP [cytosol] + H2O [cytosol] + L-Arginine [periplasm] -> ADP [cytosol] + L-Arginine [cytosol] + H+ [cytosol] + Phosphate [cytosol]
   Genes: WP_047045228.1 and WP_047045231.1 and WP_047045232.1 and WP_047045267.1

144. L-arginine transport out via proton antiport (cytoplasm to periplasm)
   L-Arginine [cytosol] + H+ [periplasm] -> H+ [cytosol] + L-Arginine [periplasm]
   Genes: WP_084705442.1

145. Arsenate reversible transport via symport (periplasm)
   H+ [periplasm] + Arsenate [periplasm] <-> Arsenate [cytosol] + H+ [cytosol]

146. Arsenate transporter via sodium antiport (periplasm)
   Arsenate [cytosol] + Sodium [periplasm] -> Sodium [cytosol] + Arsenate [periplasm]
   Genes: WP_047049978.1

147. D-arabinose transport via proton symport (periplasm)
   H+ [periplasm] + D Arabinose [periplasm] -> H+ [cytosol] + D Arabinose [cytosol]
   Genes: WP_047046323.1

148. D-arabinose transport via proton antiport (periplasm)
   H+ [periplasm] + D Arabinose [cytosol] -> H+ [cytosol] + D Arabinose [periplasm]
   Genes: WP_047042967.1 or WP_047044301.1

149. Formate transport via proton symport (uptake only, periplasm)
   Formate [periplasm] + H+ [periplasm] -> Formate [cytosol] + H+ [cytosol]
   Genes: WP_047043680.1

150. Formate transport via diffusion (cytoplasm to periplasm)
   Formate [cytosol] -> Formate [periplasm]
   Genes: WP_047043680.1

151. Oxalate:Formate antiporter (periplasm)
   Formate [cytosol] + Oxalate [periplasm] <-> Oxalate [cytosol] + Formate [periplasm]
   Genes: WP_047044489.1

152. Lactose transport via proton aniport (periplasm)
   Lactose [cytosol] + H+ [periplasm] -> H+ [cytosol] + Lactose [periplasm]
   Genes: WP_047044301.1 or WP_047049523.1

153. Lactose transport via proton symport (periplasm)
   H+ [periplasm] + Lactose [periplasm] <-> H+ [cytosol] + Lactose [cytosol]

154. L-lysine transport via ABC system (periplasm), EC 3.6.3.21
   ATP [cytosol] + H2O [cytosol] + L-Lysine [periplasm] -> ADP [cytosol] + H+ [cytosol] + L-Lysine [cytosol] + Phosphate [cytosol]
   Genes: WP_047045228.1 and WP_047045231.1 and WP_047045232.1 and WP_047045267.1

155. L-lysine transport out via proton antiport (cytoplasm to periplasm)
   L-Lysine [cytosol] + H+ [periplasm] -> H+ [cytosol] + L-Lysine [periplasm]
   Genes: WP_047047022.1 or WP_084705442.1

156. Spermidine transport via ABC system (periplasm), EC 3.6.3.31
   ATP [cytosol] + H2O [cytosol] + Spermidine [periplasm] -> ADP [cytosol] + H+ [cytosol] + Phosphate [cytosol] + Spermidine [cytosol]
   Genes: WP_047043994.1 and WP_047043999.1 and WP_047044001.1 and WP_047044002.1

157. Spermidine transport out via proton antiport (periplasm)
   Spermidine [cytosol] + H+ [periplasm] -> H+ [cytosol] + Spermidine [periplasm]

Subsystem: Transport, Inner Membrane